Tetrahydrofolylpolyglutamate biosynthesis in Oreocharis arfaki

Class: Cofactor biosynthesis. Proteins placed by automatic annotation (unreviewed entries).

Member: tetrahydrofolate synthase (EC 6.3.2.17). Genes: Fpgs (OREARF_R09638, A0A7K6JLM7)
  (6S)-5,6,7,8-tetrahydrofolyl-(gamma-L-Glu)(n) + L-glutamate + ATP = (6S)-5,6,7,8-tetrahydrofolyl-(gamma-L-Glu)(n+1) + ADP + phosphate + H(+) [RHEA:10580]
